JAK-STAT signaling in the regulation of beta cells
Organism: Canis familiaris. WikiPathways WP5358.
This pathway was inferred from Homo sapiens pathway WP5358.gpml (WP5358_r135254) with a 94.0% conversion rate.
Classified as: type B pancreatic cell; Jak-Stat signaling pathway

JAK-STAT signaling participates in the regulation of key biological processes in Beta-cells, including cell proliferation. Janus kinases (JAKs) serve as a fundamental switch that trigger signal transducer and activator of transcription (STAT) proteins through phosphorylation, which enables downstream target activation and subsequent regulation of target gene transcription. Suppressors of cytokine signaling (SOCS) are negative modulators of JAK-STAT signaling. This pathway is based on a figure by Jiang et al. (2018, doi: 10.3892/etm.2018.6603).

How the pathway is wired:
- epo binds EPOR
- EPOR stimulates (STAT5B {P}, STAT5A {P})
- (STAT5B {P}, STAT5A {P}) -> STAT5A {P}
- STAT5A {P} stimulates (FOXM1, CCND3, CCND2, CDK4)
- GH1 binds GHR
- GHR stimulates (STAT5B {P}, STAT5A {P})
- PRL binds PRLR
- PRLR stimulates (STAT5B {P}, STAT5A {P})
- IFNG binds IFNGR2:IFNGR1 complex
- IFNGR2:IFNGR1 complex stimulates STAT1:JAK2 complex
- STAT1:JAK2 complex stimulates (KRAS, NRAS, HRAS)
- STAT1:JAK2 complex stimulates (AKT2, AKT3, AKT1)
- (KRAS, NRAS, HRAS) stimulates [MAPK signaling]
- (AKT2, AKT3, AKT1) stimulates RPTOR:MLST8:AKT1S1:MTOR complex
- IL6 binds IL6R
- IL6R stimulates STAT3:JAK2 complex
- STAT3:JAK2 complex stimulates (KRAS, NRAS, HRAS)
- STAT3:JAK2 complex stimulates (AKT2, AKT3, AKT1)
- (SOCS2, SOCS1, CISH, SOCS3) -| (STAT5B {P}, STAT5A {P})
- (SOCS2, SOCS1, CISH, SOCS3) -| STAT1:JAK2 complex
- (SOCS2, SOCS1, CISH, SOCS3) -| STAT3:JAK2 complex
- JAK2 modifies (STAT5B {P}, STAT5A {P})

Members (34): FOXM1, IL6, RPTOR, KRAS, IFNGR2, IFNG, PRLR, EPO, NRAS, AKT2, IFNGR1, CCND3, MLST8, STAT1, SOCS2, SOCS1, STAT3, STAT5B, AKT3, GHR, AKT1S1, JAK2, GH1, EPOR, STAT5A, CISH, MTOR, CCND2, AKT1, IL6R, SOCS3, PRL, HRAS, CDK4

Linked pathways: MAPK signaling
Diagram labels: Beta cell; Proliferation
References:
- Jiang WJ et al. (2018) Cellular signaling pathways regulating β-cell proliferation as a promising therapeutic target in the treatment of diabetes. Exp Ther Med. PMID 30233674